Bacterial cellulose biosynthesis in Desulfosoma caldarium

Class: Glycan metabolism. Proteins placed by automatic annotation (unreviewed entries).

Other members. Genes: EDC27_3018 (A0A3N1UKJ1), EDC27_3015 (A0A3N1US29)
